Methionine biosynthesis in Paraglaciecola psychrophila 170

Genome GCF_000347635.1 (Gammaproteobacteria); 9 of 10 orthologous groups present.

- ThrA, Homoserine dehydrogenase (COG0460; EC 1.1.1.3): C427_RS02925 (WP_007636331.1, 820 aa)
- MetA, Homoserine O-succinyltransferase (COG1897; EC 2.3.1.46): C427_RS15265 (WP_007642453.1, 306 aa)
- MetC, Cystathionine gamma-synthase (COG0626; EC 2.5.1.48): C427_RS05990 (WP_081602659.1, 414 aa)
- MET2, Homoserine O-acetyltransferase (COG2021; EC 2.3.1.31): C427_RS13225 (WP_007641633.1, 399 aa)
- MET17, O-acetylhomoserine sulfhydrylase (COG2873; EC 2.5.1.49): C427_RS10120 (WP_007636411.1, 412 aa), C427_RS11210 (WP_007635353.1, 429 aa), C427_RS20400 (WP_007642597.1, 606 aa)
- MetE, Methionine synthase II (cobalamin-independent) (COG0620; EC 2.1.1.14): C427_RS09010 (WP_007639654.1, 344 aa)
- MetH1, Methionine synthase I (cobalamin-dependent), methyltransferase domain (COG0646; EC 2.1.1.13): C427_RS15260 (WP_007642450.1, 356 aa)
- MetH2, Methionine synthase I, cobalamin-binding domain (COG1410; EC 2.1.1.13): C427_RS15255 (WP_015431040.1, 887 aa)
- MetK, S-adenosylmethionine synthetase (COG0192; EC 2.5.1.6): C427_RS06130 (WP_007642112.1, 381 aa)
Not found in this genome: MetK2 (COG1812)
